Organism: Physcomitrium patens
Source: MapMan bin assignment (PLAZA 5.0)

Genes assigned to this bin (2):
- LOC112280321 (vacuolar fusion protein MON1 homolog)
- LOC112287311 (vacuolar fusion protein MON1 homolog)

MapMan bin: Vesicle trafficking > post-Golgi trafficking > vesicle tethering > RAB5-RAB7-dependent pathway > MON1-CCZ1 RAB7 nucleotide exchange factor complex > component MON1/SAND
Identifier: 22.3.4.5.5.1
Parent bin: Vesicle trafficking > post-Golgi trafficking > vesicle tethering > RAB5-RAB7-dependent pathway > MON1-CCZ1 RAB7 nucleotide exchange factor complex
